Organism: Roseivivax isoporae LMG 25204. Proteins placed by automatic annotation (unreviewed entries).

Sub-pathway: 7,8-dihydrofolate from 2-amino-4-hydroxy-6-hydroxymethyl-7,8-dihydropteridine diphosphate and 4-aminobenzoate
Step 1 of 2: dihydropteroate synthase (EC 2.5.1.15). Genes: RISW2_21160 (X7FAL5)
  (7,8-dihydropterin-6-yl)methyl diphosphate + 4-aminobenzoate = 7,8-dihydropteroate + diphosphate [RHEA:19949]
Step 2 of 2: tetrahydrofolate synthase (EC 6.3.2.17); dihydrofolate synthase (EC 6.3.2.12). Genes: RISW2_10460 (X7F4M8)
  (6S)-5,6,7,8-tetrahydrofolyl-(gamma-L-Glu)(n) + L-glutamate + ATP = (6S)-5,6,7,8-tetrahydrofolyl-(gamma-L-Glu)(n+1) + ADP + phosphate + H(+) [RHEA:10580]
  7,8-dihydropteroate + L-glutamate + ATP = 7,8-dihydrofolate + ADP + phosphate + H(+) [RHEA:23584]
  10-formyltetrahydrofolyl-(gamma-L-Glu)(n) + L-glutamate + ATP = 10-formyltetrahydrofolyl-(gamma-L-Glu)(n+1) + ADP + phosphate + H(+) [RHEA:51904]
  (6R)-5,10-methylenetetrahydrofolyl-(gamma-L-Glu)(n) + L-glutamate + ATP = (6R)-5,10-methylenetetrahydrofolyl-(gamma-L-Glu)(n+1) + ADP + phosphate + H(+) [RHEA:51912]

Not placed at a step:
Other members. Genes: RISW2_17390 (X7F4D7)

Pathway: tetrahydrofolate biosynthesis (cofactor biosynthesis) in Roseivivax isoporae LMG 25204.
